Glycine biosynthesis in Tenacibaculum todarodis

Class: Amino-acid biosynthesis. Proteins placed by automatic annotation (unreviewed entries).

Sub-pathway: glycine from L-serine
Step 1 of 1: glycine hydroxymethyltransferase (EC 2.1.2.1). Genes: glyA (LPB136_04015, A0A1L3JHJ2)
  (6R)-5,10-methylene-5,6,7,8-tetrahydrofolate + glycine + H2O = (6S)-5,6,7,8-tetrahydrofolate + L-serine [RHEA:15481]
